Pathway: Sulfur metabolism - Sporomusa malonica
KEGG pathway smaw00920
Organism: Sporomusa malonica (Prokaryotes > Bacteria > other Bacillota > Sporomusa)
Genes are placed on KEGG's reference pathway by orthology. The organism may not use every step.
Only part of this genome's gene assignments is listed here.
Class: Metabolism > Energy metabolism

Sulfur is an essential element for life and the metabolism of organic sulfur compounds plays an important role in the global sulfur cycle. Sulfur occurs in various oxidation states ranging from +6 in sulfate to -2 in sulfide (H2S). Sulfate reduction can occur in both an energy consuming assimilatory pathway and an energy producing dissimilatory pathway. The assimilatory pathway, which is found in a wide range of organisms, produces reduced sulfur compounds for the biosynthesis of S-containing amino acids and does not lead to direct excretion of sulfide. In the dissimilatory pathway, which is restricted to obligatory anaerobic bacterial and archaeal lineages, sulfate (or sulfur) is the terminal electron acceptor of the respiratory chain producing large quantities of inorganic sulfide. Both pathways start from the activation of sulfate by reaction with ATP to form adenylyl sulfate (APS). In the assimilatory pathway APS is converted to 3'-phosphoadenylyl sulfate (PAPS) and then reduced to sulfite, and sulfite is further reduced to sulfide by the assimilatory sulfite reductase. In the dissimilatory pathway APS is directly reduced to sulfite, and sulfite is further reduced to sulfide by the dissimilatory sulfite reductase. The capacity for oxidation of sulfur is quite widespread among bacteria and archaea, comprising phototrophs and chemolithoautotrophs. The SOX (sulfur-oxidation) system is a well-known sulfur oxidation pathway and is found in both photosynthetic and non-photosynthetic sulfur-oxidizing bacteria. Green sulfur bacteria and purple sulfur bacteria carry out anoxygenic photosynthesis with reduced sulfur compounds such as sulfide and elemental sulfur, as well as thiosulfate (in some species with the SOX system), as the electron donor for photoautotrophic growth. In some chemolithoautotrophic sulfur oxidizers (such as Thiobacillus denitrificans), it has been suggested that dissimilatory sulfur reduction enzymes operate in the reverse direction, forming a sulfur oxidation pathway from sulfite to APS and then to sulfate.

## Reactions
* Sulfate <=> Adenylyl sulfate. ATP + Sulfate <=> Diphosphate + Adenylyl sulfate (R00529, EC 2.7.7.4). Catalysed by sulfate adenylyltransferase subunit 2: cysD (SMWOGL2_43430).
